Glycerophospholipid metabolism in Pseudomonas sabulinigri JCM 14963
Subsystem of EMBL GEMs Pseudomonas sabulinigri JCM 14963, a genome-scale metabolic model of Pseudomonas sabulinigri JCM 14963. It holds 138 reactions and 27 genes.
The model file names no subsystems; reactions are grouped by the subsystem or pathway that their identifiers have in BiGG, VMH, KEGG or MetaCyc, so a group may be only a fragment of its pathway.

- Dodecanoyl-ACP (n-C12:0ACP) + H+ + Phosphate -> Acyl carrier protein + Dodecanoly-phosphate (n-C12:0) in the cytosol. Acyl-(acyl carrier protein):phosphate acyltransferase (C12:0), encoded by WP_092284417.1 and WP_092284423.1.
- Dodecanoly-phosphate (n-C12:0) + Glycerol 3-phosphate -> 1-dodecanoyl-sn-glycerol 3-phosphate + H+ + Phosphate in the cytosol. Acyl-phosphate:glycerol-3-phosphate acyltransferase (C12:0), encoded by WP_092286116.1.
- 1-dodecanoyl-sn-glycerol 3-phosphate + Dodecanoyl-ACP (n-C12:0ACP) -> Acyl carrier protein + 1,2-didodecanoyl-sn-glycerol 3-phosphate in the cytosol. 1-tetradecanoyl-sn-glycerol 3-phosphate O-acyltransferase (n-C12:0) (EC 2.3.1.51), encoded by WP_092284889.1 or WP_092286960.1.
- CTP + H+ + 1,2-didodecanoyl-sn-glycerol 3-phosphate -> CDP-1,2-didodecanoylglycerol + Diphosphate in the cytosol. CDP-diacylglycerol synthetase (n-C12:0) (EC 2.7.7.41), encoded by WP_092288043.1 or WP_092288439.1.
- CDP-1,2-didodecanoylglycerol + Glycerol 3-phosphate -> CMP + H+ + Phosphatidylglycerophosphate (didodecanoyl, n-C12:0) in the cytosol. Phosphatidylglycerol synthase (n-C12:0) (EC 2.7.8.5), encoded by WP_092283685.1.
- H2O + Phosphatidylglycerophosphate (didodecanoyl, n-C12:0) -> Phosphatidylglycerol (didodecanoyl, n-C12:0) + Phosphate in the cytosol. Phosphatidylglycerol phosphate phosphatase (n-C14:0) (EC 3.1.3.27), encoded by WP_092285963.1 or WP_092287517.1.
- CDP-1,2-didodecanoylglycerol + L-Serine -> CMP + H+ + Phosphatidylserine (didodecanoyl, n-C12:0) in the cytosol. Phosphatidylserine syntase (n-C12:0) (EC 2.7.8.8), encoded by WP_092287765.1.
- H+ + Phosphatidylserine (didodecanoyl, n-C12:0) -> CO2 + Phosphatidylethanolamine (didodecanoyl, n-C12:0) in the cytosol. Phosphatidylserine decarboxylase (n-C12:0) (EC 4.1.1.65), encoded by WP_092285317.1.
- H2O + 1,2-didodecanoyl-sn-glycerol 3-phosphate -> 1,2-Diacyl-sn-glycerol (didodecanoyl, n-C12:0) + Phosphate in the cytosol. Phosphatidate phosphatase (n-C12:0), encoded by WP_092285963.1.
- 1,2-Diacyl-sn-glycerol (didodecanoyl, n-C12:0) + ATP -> ADP + H+ + 1,2-didodecanoyl-sn-glycerol 3-phosphate in the cytosol. Diacylglycerol kinase (n-C12:0), encoded by WP_092286513.1.
- Dodecanoly-phosphate (n-C12:0) + H2O -> Dodecanoate (n-C12:0) + 2 H+ + Phosphate in the cytosol. Acylphosphatase (C12:0), encoded by WP_092288143.1.
- H+ + Myristoyl-ACP (n-C14:0ACP) + Phosphate -> Acyl carrier protein + Tetradecanoyl-phosphate (n-C14:0) in the cytosol. Acyl-(acyl carrier protein):phosphate acyltransferase (C14:0), encoded by WP_092284417.1 and WP_092284423.1.
- Glycerol 3-phosphate + Tetradecanoyl-phosphate (n-C14:0) -> 1-tetradecanoyl-sn-glycerol 3-phosphate + H+ + Phosphate in the cytosol. Acyl-phosphate:glycerol-3-phosphate acyltransferase (C14:0), encoded by WP_092286116.1.
- 1-tetradecanoyl-sn-glycerol 3-phosphate + Myristoyl-ACP (n-C14:0ACP) -> Acyl carrier protein + 1,2-ditetradecanoyl-sn-glycerol 3-phosphate in the cytosol. 1-tetradecanoyl-sn-glycerol 3-phosphate O-acyltransferase (n-C14:0) (EC 2.3.1.51), encoded by WP_092284889.1 or WP_092286960.1.
- CTP + H+ + 1,2-ditetradecanoyl-sn-glycerol 3-phosphate -> CDP-1,2-ditetradecanoylglycerol + Diphosphate in the cytosol. CDP-diacylglycerol synthetase (n-C14:0) (EC 2.7.7.41), encoded by WP_092288439.1.
- CDP-1,2-ditetradecanoylglycerol + Glycerol 3-phosphate -> CMP + H+ + Phosphatidylglycerophosphate (ditetradecanoyl, n-C14:0) in the cytosol. Phosphatidylglycerol synthase (n-C14:0), no gene assigned.
- H2O + Phosphatidylglycerophosphate (ditetradecanoyl, n-C14:0) -> Phosphatidylglycerol (ditetradecanoyl, n-C14:0) + Phosphate in the cytosol. Phosphatidylglycerol phosphate phosphatase (n-C14:0), encoded by WP_092285963.1.
- H2O + 1,2-ditetradecanoyl-sn-glycerol 3-phosphate -> 1,2-Diacyl-sn-glycerol (ditetradecanoyl, n-C14:0) + Phosphate in the cytosol. Phosphatidate phosphatase (n-C14:0), encoded by WP_092285963.1.
- 1,2-Diacyl-sn-glycerol (ditetradecanoyl, n-C14:0) + ATP -> ADP + H+ + 1,2-ditetradecanoyl-sn-glycerol 3-phosphate in the cytosol. Diacylglycerol kinase (n-C14:0), encoded by WP_092286513.1.
- H2O + Tetradecanoyl-phosphate (n-C14:0) -> 2 H+ + Phosphate + Tetradecanoate (n-C14:0) in the cytosol. Acylphosphatase (C14:0), encoded by WP_092288143.1.
- 2-Acyl-sn-glycero-3-phosphoethanolamine (n-C14:0) + ATP + Tetradecanoate (n-C14:0) -> AMP + Phosphatidylethanolamine (ditetradecanoyl, n-C14:0) + Diphosphate in the cytosol. 2-acyl-glycerophospho-ethanolamine acyltransferase (n-C14:0), encoded by WP_092282990.1.
- H+ + Phosphate + Cis-tetradec-7-enoyl-[acyl-carrier protein] (n-C14:1) -> Acyl carrier protein + Tetradecanoyl-phosphate (n-C14:1) in the cytosol. Acyl-(acyl carrier protein):phosphate acyltransferase (C14:1), encoded by WP_092284417.1 and WP_092284423.1.
- Glycerol 3-phosphate + Tetradecanoyl-phosphate (n-C14:1) -> 1-tetradec-7-enoyl-sn-glycerol 3-phosphate + H+ + Phosphate in the cytosol. Acyl-phosphate:glycerol-3-phosphate acyltransferase (C14:1), encoded by WP_092286116.1.
- 1-tetradec-7-enoyl-sn-glycerol 3-phosphate + Cis-tetradec-7-enoyl-[acyl-carrier protein] (n-C14:1) -> Acyl carrier protein + 1,2-ditetradec-7-enoyl-sn-glycerol 3-phosphate in the cytosol. 1-tetradec-7-enoyl-sn-glycerol 3-phosphate O-acyltransferase (n-C14:1) (EC 2.3.1.51), encoded by WP_092286960.1.
- CTP + H+ + 1,2-ditetradec-7-enoyl-sn-glycerol 3-phosphate -> CDP-1,2-ditetradec-7-enoylglycerol + Diphosphate in the cytosol. CDP-diacylglycerol synthetase (n-C14:1) (EC 2.7.7.41), encoded by WP_092288439.1.
- CDP-1,2-ditetradec-7-enoylglycerol + Glycerol 3-phosphate -> CMP + H+ + Phosphatidylglycerophosphate (ditetradec-7-enoyl, n-C14:1) in the cytosol. Phosphatidylglycerol synthase (n-C14:1), no gene assigned.
- H2O + Phosphatidylglycerophosphate (ditetradec-7-enoyl, n-C14:1) -> Phosphatidylglycerol (ditetradec-7-enoyl, n-C14:1) + Phosphate in the cytosol. Phosphatidylglycerol phosphate phosphatase (n-C14:1), encoded by WP_092285963.1.
- H2O + 1,2-ditetradec-7-enoyl-sn-glycerol 3-phosphate -> 1,2-Diacyl-sn-glycerol (ditetradec-7-enoyl, n-C14:1) + Phosphate in the cytosol. Phosphatidate phosphatase (n-C14:1), encoded by WP_092285963.1.
- 1,2-Diacyl-sn-glycerol (ditetradec-7-enoyl, n-C14:1) + ATP -> ADP + H+ + 1,2-ditetradec-7-enoyl-sn-glycerol 3-phosphate in the cytosol. Diacylglycerol kinase (n-C14:1), encoded by WP_092286513.1.
- H2O + Tetradecanoyl-phosphate (n-C14:1) -> 2 H+ + Phosphate + Tetradecenoate (n-C14:1) in the cytosol. Acylphosphatase (C14:1), encoded by WP_092288143.1.
- 2-Acyl-sn-glycero-3-phosphoethanolamine (n-C14:1) + ATP + Tetradecenoate (n-C14:1) -> AMP + Phosphatidylethanolamine (ditetradec-7-enoyl, n-C14:1) + Diphosphate in the cytosol. 2-acyl-glycerophospho-ethanolamine acyltransferase (n-C14:1), encoded by WP_092282990.1.
- H+ + Palmitoyl-ACP (n-C16:0ACP) + Phosphate -> Acyl carrier protein + Hexadecanoyl-phosphate (n-C16:0) in the cytosol. Acyl-(acyl carrier protein):phosphate acyltransferase (C16:0), encoded by WP_092284417.1 and WP_092284423.1.
- Glycerol 3-phosphate + Hexadecanoyl-phosphate (n-C16:0) -> 1-hexadecanoyl-sn-glycerol 3-phosphate + H+ + Phosphate in the cytosol. Acyl-phosphate:glycerol-3-phosphate acyltransferase (C16:0), encoded by WP_092286116.1.
- 1-hexadecanoyl-sn-glycerol 3-phosphate + Palmitoyl-ACP (n-C16:0ACP) -> Acyl carrier protein + 1,2-dihexadecanoyl-sn-glycerol 3-phosphate in the cytosol. 1-hexadecanoyl-sn-glycerol 3-phosphate O-acyltransferase (n-C16:0) (EC 2.3.1.51), encoded by WP_092284889.1 or WP_092285853.1 or WP_092286044.1 or WP_092286960.1 or WP_092288453.1.
- CTP + H+ + 1,2-dihexadecanoyl-sn-glycerol 3-phosphate -> CDP-1,2-dihexadecanoylglycerol + Diphosphate in the cytosol. CDP-diacylglycerol synthetase (n-C16:0) (EC 2.7.7.41), encoded by WP_092288043.1 or WP_092288439.1.
- CDP-1,2-dihexadecanoylglycerol + Glycerol 3-phosphate -> CMP + H+ + Phosphatidylglycerophosphate (dihexadecanoyl, n-C16:0) in the cytosol. Phosphatidylglycerol synthase (n-C16:0) (EC 2.7.8.5), encoded by WP_092283685.1.
- H2O + Phosphatidylglycerophosphate (dihexadecanoyl, n-C16:0) -> Phosphatidylglycerol (dihexadecanoyl, n-C16:0) + Phosphate in the cytosol. Phosphatidylglycerol phosphate phosphatase (n-C16:0) (EC 3.1.3.27), encoded by WP_092285963.1 or WP_092287517.1.
- CDP-1,2-dihexadecanoylglycerol + L-Serine -> CMP + H+ + Phosphatidylserine (dihexadecanoyl, n-C16:0) in the cytosol. Phosphatidylserine syntase (n-C16:0) (EC 2.7.8.8), encoded by WP_092287765.1.
- H+ + Phosphatidylserine (dihexadecanoyl, n-C16:0) -> CO2 + Phosphatidylethanolamine (dihexadecanoyl, n-C16:0) in the cytosol. Phosphatidylserine decarboxylase (n-C16:0) (EC 4.1.1.65), encoded by WP_092285317.1.
- H2O + 1,2-dihexadecanoyl-sn-glycerol 3-phosphate -> 1,2-Diacyl-sn-glycerol (dihexadecanoyl, n-C16:0) + Phosphate in the cytosol. Phosphatidate phosphatase (n-C16:0) (EC 3.1.3.4), encoded by WP_092285963.1.
- 1,2-Diacyl-sn-glycerol (dihexadecanoyl, n-C16:0) + ATP -> ADP + H+ + 1,2-dihexadecanoyl-sn-glycerol 3-phosphate in the cytosol. Diacylglycerol kinase (n-C16:0) (EC 2.7.1.107), encoded by WP_092286513.1.
- H2O + Hexadecanoyl-phosphate (n-C16:0) -> 2 H+ + Hexadecanoate (n-C16:0) + Phosphate in the cytosol. Acylphosphatase (C16:0), encoded by WP_092288143.1.
- 2-Acyl-sn-glycero-3-phosphoethanolamine (n-C16:0) + ATP + Hexadecanoate (n-C16:0) -> AMP + Phosphatidylethanolamine (dihexadecanoyl, n-C16:0) + Diphosphate in the cytosol. 2-acyl-glycerophospho-ethanolamine acyltransferase (n-C16:0) (EC 2.3.1.40), encoded by WP_092282990.1.
- H+ + Cis-hexadec-9-enoyl-[acyl-carrier protein] (n-C16:1) + Phosphate -> Acyl carrier protein + Hexadecanoyl-phosphate (n-C16:1) in the cytosol. Acyl-(acyl carrier protein):phosphate acyltransferase (C16:1), encoded by WP_092284417.1 and WP_092284423.1.
- Glycerol 3-phosphate + Hexadecanoyl-phosphate (n-C16:1) -> 1-hexadec-9-enoyl-sn-glycerol 3-phosphate + H+ + Phosphate in the cytosol. Acyl-phosphate:glycerol-3-phosphate acyltransferase (C16:1), encoded by WP_092286116.1.
- 1-hexadec-9-enoyl-sn-glycerol 3-phosphate + Cis-hexadec-9-enoyl-[acyl-carrier protein] (n-C16:1) -> Acyl carrier protein + 1,2-dihexadec-9-enoyl-sn-glycerol 3-phosphate in the cytosol. 1-hexadec-7-enoyl-sn-glycerol 3-phosphate O-acyltransferase (n-C16:1) (EC 2.3.1.51), encoded by WP_092284889.1 or WP_092286960.1.
- CTP + H+ + 1,2-dihexadec-9-enoyl-sn-glycerol 3-phosphate -> CDP-1,2-dihexadec-9-enoylglycerol + Diphosphate in the cytosol. CDP-diacylglycerol synthetase (n-C16:1) (EC 2.7.7.41), encoded by WP_092288043.1 or WP_092288439.1.
- CDP-1,2-dihexadec-9-enoylglycerol + Glycerol 3-phosphate -> CMP + H+ + Phosphatidylglycerophosphate (dihexadec-9-enoyl, n-C16:1) in the cytosol. Phosphatidylglycerol synthase (n-C16:1) (EC 2.7.8.5), encoded by WP_092283685.1.
- H2O + Phosphatidylglycerophosphate (dihexadec-9-enoyl, n-C16:1) -> Phosphatidylglycerol (dihexadec-9-enoyl, n-C16:1) + Phosphate in the cytosol. Phosphatidylglycerol phosphate phosphatase (n-C16:1) (EC 3.1.3.27), encoded by WP_092285963.1 or WP_092287517.1.
- CDP-1,2-dihexadec-9-enoylglycerol + L-Serine -> CMP + H+ + Phosphatidylserine (dihexadec-9-enoyl, n-C16:1) in the cytosol. Phosphatidylserine syntase (n-C16:1) (EC 2.7.8.8), encoded by WP_092287765.1.
- H+ + Phosphatidylserine (dihexadec-9-enoyl, n-C16:1) -> CO2 + Phosphatidylethanolamine (dihexadec-9enoyl, n-C16:1) in the cytosol. Phosphatidylserine decarboxylase (n-C16:1) (EC 4.1.1.65), encoded by WP_092285317.1.
- H2O + 1,2-dihexadec-9-enoyl-sn-glycerol 3-phosphate -> 1,2-Diacyl-sn-glycerol (dihexadec-9-enoyl, n-C16:1) + Phosphate in the cytosol. Phosphatidate phosphatase (n-C16:1), encoded by WP_092285963.1.
- 1,2-Diacyl-sn-glycerol (dihexadec-9-enoyl, n-C16:1) + ATP -> ADP + H+ + 1,2-dihexadec-9-enoyl-sn-glycerol 3-phosphate in the cytosol. Diacylglycerol kinase (n-C16:1), encoded by WP_092286513.1.
- H2O + Hexadecanoyl-phosphate (n-C16:1) -> 2 H+ + Hexadecenoate (n-C16:1) + Phosphate in the cytosol. Acylphosphatase (C16:1), encoded by WP_092288143.1.
- 2-Acyl-sn-glycero-3-phosphoethanolamine (n-C16:1) + ATP + Hexadecenoate (n-C16:1) -> AMP + Phosphatidylethanolamine (dihexadec-9enoyl, n-C16:1) + Diphosphate in the cytosol. 2-acyl-glycerophospho-ethanolamine acyltransferase (n-C16:1), encoded by WP_092282990.1.
- H+ + Octadecanoyl-ACP (n-C18:0ACP) + Phosphate -> Acyl carrier protein + Octadecanoyl-phosphate (n-C18:0) in the cytosol. Acyl-(acyl carrier protein):phosphate acyltransferase (C18:0), encoded by WP_092284417.1 and WP_092284423.1.
- Glycerol 3-phosphate + Octadecanoyl-phosphate (n-C18:0) -> 1-octadecanoyl-sn-glycerol 3-phosphate + H+ + Phosphate in the cytosol. Acyl-phosphate:glycerol-3-phosphate acyltransferase (C18:0), encoded by WP_092286116.1.
- 1-octadecanoyl-sn-glycerol 3-phosphate + Octadecanoyl-ACP (n-C18:0ACP) -> Acyl carrier protein + 1,2-dioctadecanoyl-sn-glycerol 3-phosphate in the cytosol. 1-octadecanoyl-sn-glycerol 3-phosphate O-acyltransferase (n-C18:0) (EC 2.3.1.51), encoded by WP_092284889.1 or WP_092286960.1.
- CTP + H+ + 1,2-dioctadecanoyl-sn-glycerol 3-phosphate -> CDP-1,2-dioctadecanoylglycerol + Diphosphate in the cytosol. CDP-diacylglycerol synthetase (n-C18:0) (EC 2.7.7.41), encoded by WP_092288043.1 or WP_092288439.1.
- CDP-1,2-dioctadecanoylglycerol + Glycerol 3-phosphate -> CMP + H+ + Phosphatidylglycerophosphate (dioctadecanoyl, n-C18:0) in the cytosol. Phosphatidylglycerol synthase (n-C18:0) (EC 2.7.8.5), encoded by WP_092283685.1.
- H2O + Phosphatidylglycerophosphate (dioctadecanoyl, n-C18:0) -> Phosphatidylglycerol (dioctadecanoyl, n-C18:0) + Phosphate in the cytosol. Phosphatidylglycerol phosphate phosphatase (n-C18:0) (EC 3.1.3.27), encoded by WP_092285963.1 or WP_092287517.1.
- CDP-1,2-dioctadecanoylglycerol + L-Serine -> CMP + H+ + Phosphatidylserine (dioctadecanoyl, n-C18:0) in the cytosol. Phosphatidylserine syntase (n-C18:0) (EC 2.7.8.8), encoded by WP_092287765.1.
- H+ + Phosphatidylserine (dioctadecanoyl, n-C18:0) -> CO2 + Phosphatidylethanolamine (dioctadecanoyl, n-C18:0) in the cytosol. Phosphatidylserine decarboxylase (n-C18:0) (EC 4.1.1.65), encoded by WP_092285317.1.
- H2O + 1,2-dioctadecanoyl-sn-glycerol 3-phosphate -> 1,2-Diacyl-sn-glycerol (dioctadecanoyl, n-C18:0) + Phosphate in the cytosol. Phosphatidate phosphatase (n-C18:0), encoded by WP_092285963.1.
- 1,2-Diacyl-sn-glycerol (dioctadecanoyl, n-C18:0) + ATP -> ADP + H+ + 1,2-dioctadecanoyl-sn-glycerol 3-phosphate in the cytosol. Diacylglycerol kinase (n-C18:0), encoded by WP_092286513.1.
- H2O + Octadecanoyl-phosphate (n-C18:0) -> 2 H+ + Octadecanoate (n-C18:0) + Phosphate in the cytosol. Acylphosphatase (C18:0), encoded by WP_092288143.1.
- 2-Acyl-sn-glycero-3-phosphoethanolamine (n-C18:0) + ATP + Octadecanoate (n-C18:0) -> AMP + Phosphatidylethanolamine (dioctadecanoyl, n-C18:0) + Diphosphate in the cytosol. 2-acyl-glycerophospho-ethanolamine acyltransferase (n-C18:0) (EC 2.3.1.40), encoded by WP_092282990.1.
- H+ + Cis-octadec-11-enoyl-[acyl-carrier protein] (n-C18:1) + Phosphate -> Acyl carrier protein + Octadecanoyl-phosphate (n-C18:1) in the cytosol. Acyl-(acyl carrier protein):phosphate acyltransferase (C18:1), encoded by WP_092284417.1 and WP_092284423.1.
- Glycerol 3-phosphate + Octadecanoyl-phosphate (n-C18:1) -> 1-octadec-11-enoyl-sn-glycerol 3-phosphate + H+ + Phosphate in the cytosol. Acyl-phosphate:glycerol-3-phosphate acyltransferase (C18:1), encoded by WP_092286116.1.
- 1-octadec-11-enoyl-sn-glycerol 3-phosphate + Cis-octadec-11-enoyl-[acyl-carrier protein] (n-C18:1) -> Acyl carrier protein + 1,2-dioctadec-11-enoyl-sn-glycerol 3-phosphate in the cytosol. 1-octadec-7-enoyl-sn-glycerol 3-phosphate O-acyltransferase (n-C18:1) (EC 2.3.1.51), encoded by WP_092284889.1 or WP_092286960.1.
- CTP + H+ + 1,2-dioctadec-11-enoyl-sn-glycerol 3-phosphate -> CDP-1,2-dioctadec-11-enoylglycerol + Diphosphate in the cytosol. CDP-diacylglycerol synthetase (n-C18:1) (EC 2.7.7.41), encoded by WP_092288043.1 or WP_092288439.1.
- CDP-1,2-dioctadec-11-enoylglycerol + Glycerol 3-phosphate -> CMP + H+ + Phosphatidylglycerophosphate (dioctadec-11-enoyl, n-C18:1) in the cytosol. Phosphatidylglycerol synthase (n-C18:1) (EC 2.7.8.5), encoded by WP_092283685.1.
- H2O + Phosphatidylglycerophosphate (dioctadec-11-enoyl, n-C18:1) -> Phosphatidylglycerol (dioctadec-11-enoyl, n-C18:1) + Phosphate in the cytosol. Phosphatidylglycerol phosphate phosphatase (n-C18:1) (EC 3.1.3.27), encoded by WP_092285963.1 or WP_092287517.1.
- CDP-1,2-dioctadec-11-enoylglycerol + L-Serine -> CMP + H+ + Phosphatidylserine (dioctadec-11-enoyl, n-C18:1) in the cytosol. Phosphatidylserine syntase (n-C18:1) (EC 2.7.8.8), encoded by WP_092287765.1.
- H+ + Phosphatidylserine (dioctadec-11-enoyl, n-C18:1) -> CO2 + Phosphatidylethanolamine (dioctadec-11-enoyl, n-C18:1) in the cytosol. Phosphatidylserine decarboxylase (n-C18:1) (EC 4.1.1.65), encoded by WP_092285317.1.
- H2O + 1,2-dioctadec-11-enoyl-sn-glycerol 3-phosphate -> 1,2-Diacyl-sn-glycerol (dioctadec-11-enoyl, n-C18:1) + Phosphate in the cytosol. Phosphatidate phosphatase (n-C18:1), encoded by WP_092285963.1.
- 1,2-Diacyl-sn-glycerol (dioctadec-11-enoyl, n-C18:1) + ATP -> ADP + H+ + 1,2-dioctadec-11-enoyl-sn-glycerol 3-phosphate in the cytosol. Diacylglycerol kinase (n-C18:1), encoded by WP_092286513.1.
- H2O + Octadecanoyl-phosphate (n-C18:1) -> 2 H+ + Octadecenoate (n-C18:1) + Phosphate in the cytosol. Acylphosphatase (C18:1), encoded by WP_092288143.1.
- Glycerophosphoglycerol + H2O -> Glycerol + Glycerol 3-phosphate + H+ in the cytosol. Glycerophosphodiester phosphodiesterase (Glycerophosphoglycerol) (EC 3.1.4.46), encoded by WP_092284461.1.
- Dodecanoyl-ACP (n-C12:0ACP) + Glycerol 3-phosphate -> 1-dodecanoyl-sn-glycerol 3-phosphate + Acyl carrier protein in the cytosol. Glycerol-3-phosphate acyltransferase (C12:0) (EC 2.3.1.15), encoded by WP_092288021.1.
- Glycerol 3-phosphate + Palmitoyl-ACP (n-C16:0ACP) -> 1-hexadecanoyl-sn-glycerol 3-phosphate + Acyl carrier protein in the cytosol. Glycerol-3-phosphate acyltransferase (C16:0) (EC 2.3.1.15), encoded by WP_092288021.1.
- Glycerol 3-phosphate + Cis-hexadec-9-enoyl-[acyl-carrier protein] (n-C16:1) -> 1-hexadec-9-enoyl-sn-glycerol 3-phosphate + Acyl carrier protein in the cytosol. Glycerol-3-phosphate acyltransferase (C16:1) (EC 2.3.1.15), encoded by WP_092288021.1.
- Glycerol 3-phosphate + Octadecanoyl-ACP (n-C18:0ACP) -> 1-octadecanoyl-sn-glycerol 3-phosphate + Acyl carrier protein in the cytosol. Glycerol-3-phosphate acyltransferase (C18:0) (EC 2.3.1.15), encoded by WP_092288021.1.
- Glycerol 3-phosphate + Cis-octadec-11-enoyl-[acyl-carrier protein] (n-C18:1) -> 1-octadec-11-enoyl-sn-glycerol 3-phosphate + Acyl carrier protein in the cytosol. Glycerol-3-phosphate acyltransferase (C18:1) (EC 2.3.1.15), encoded by WP_092288021.1.
- Glycerol 3-phosphate + NAD+ <-> Dihydroxyacetone phosphate + H+ + NADH in the cytosol. Glycerol-3-phosphate dehydrogenase (NAD) (EC 1.1.1.94), encoded by WP_092286244.1.
- 2-Acyl-sn-glycero-3-phosphoethanolamine (n-C16:0) + H2O -> Sn-Glycero-3-phosphoethanolamine + H+ + Hexadecanoate (n-C16:0) in the cytosol. Lysophospholipase L2 (2-acylglycerophosphoethanolamine, n-C16:0) (EC 3.1.1.5), encoded by WP_092283843.1.
- Sn-Glycero-3-phosphoethanolamine + H2O -> Ethanolamine + Glycerol 3-phosphate + H+ in the cytosol. Glycerophosphodiester phosphodiesterase (Glycerophosphoethanolamine) (EC 3.1.4.46), encoded by WP_092284461.1.
- 2-Acyl-sn-glycero-3-phosphoethanolamine (n-C16:1) + H2O -> Sn-Glycero-3-phosphoethanolamine + H+ + Hexadecenoate (n-C16:1) in the cytosol. Lysophospholipase L2 (2-acylglycerophosphoethanolamine, n-C16:1), no gene assigned.
- 2-Acyl-sn-glycero-3-phosphoethanolamine (n-C18:0) + H2O -> Sn-Glycero-3-phosphoethanolamine + H+ + Octadecanoate (n-C18:0) in the cytosol. Lysophospholipase L2 (2-acylglycerophosphoethanolamine, n-C18:0) (EC 3.1.1.5), encoded by WP_092283843.1.
- H2O + Phosphatidylglycerophosphate (didodecanoyl, n-C12:0) -> Phosphatidylglycerol (didodecanoyl, n-C12:0) + Phosphate in the periplasm. Phosphatidylglycerol phosphate phosphatase (periplasm, n-C14:0) (EC 3.1.3.27), encoded by WP_092285963.1 or WP_092287517.1.
- 2 Phosphatidylglycerol (didodecanoyl, n-C12:0) <-> Cardiolipin (tetradodecanoyl, n-C12:0) + Glycerol in the periplasm. Cardiolipin synthase (periplasmic, n-C12:0), encoded by WP_092283383.1 or WP_092283387.1 or WP_092284626.1 or WP_092284883.1.
- Cardiolipin (tetradodecanoyl, n-C12:0) + H2O -> H+ + 1,2-didodecanoyl-sn-glycerol 3-phosphate + Phosphatidylglycerol (didodecanoyl, n-C12:0) in the periplasm. Cardiolipin hydrolase (periplasm, n-C12:0), no gene assigned.
- H2O + 1,2-didodecanoyl-sn-glycerol 3-phosphate -> 1-dodecanoyl-sn-glycerol 3-phosphate + Dodecanoate (n-C12:0) + H+ in the periplasm. Phospholipase A2 (phosphatidate, n-C12:0) (periplasm) (EC 3.1.1.4), no gene assigned.
- 1-dodecanoyl-sn-glycerol 3-phosphate + H2O -> Dodecanoate (n-C12:0) + Glycerol 3-phosphate + H+ in the periplasm. Lysophospholipase L1 (2-acylglycerophosphotidate, n-C12:0) (periplasm) (EC 3.1.1.5), encoded by WP_092288317.1.
- 2 Phosphatidylglycerol (ditetradecanoyl, n-C14:0) <-> Cardiolipin (tetratetradecanoyl, n-C14:0) + Glycerol in the periplasm. Cardiolipin synthase (periplasmic, n-C14:0), encoded by WP_092283383.1 or WP_092283387.1 or WP_092284626.1 or WP_092284883.1.
- Cardiolipin (tetratetradecanoyl, n-C14:0) + H2O -> H+ + 1,2-ditetradecanoyl-sn-glycerol 3-phosphate + Phosphatidylglycerol (ditetradecanoyl, n-C14:0) in the periplasm. Cardiolipin hydrolase (periplasm, n-C14:0), no gene assigned.
- H2O + 1,2-ditetradecanoyl-sn-glycerol 3-phosphate -> 1-tetradecanoyl-sn-glycerol 3-phosphate + H+ + Tetradecanoate (n-C14:0) in the periplasm. Phospholipase A2 (phosphatidate, n-C14:0) (periplasm) (EC 3.1.1.4), no gene assigned.
- 1-tetradecanoyl-sn-glycerol 3-phosphate + H2O -> Glycerol 3-phosphate + H+ + Tetradecanoate (n-C14:0) in the periplasm. Lysophospholipase L1 (2-acylglycerophosphotidate, n-C14:0) (periplasm) (EC 3.1.1.5), encoded by WP_092288317.1.
- 2 Phosphatidylglycerol (ditetradec-7-enoyl, n-C14:1) <-> Cardiolipin (tetratetradec-7-enoyl, n-C14:1) + Glycerol in the periplasm. Cardiolipin synthase (periplasmic, n-C14:1), encoded by WP_092283383.1 or WP_092283387.1 or WP_092284626.1 or WP_092284883.1.
- Cardiolipin (tetratetradec-7-enoyl, n-C14:1) + H2O -> H+ + 1,2-ditetradec-7-enoyl-sn-glycerol 3-phosphate + Phosphatidylglycerol (ditetradec-7-enoyl, n-C14:1) in the periplasm. Cardiolipin hydrolase (periplasm, n-C14:1), no gene assigned.
- H2O + 1,2-ditetradec-7-enoyl-sn-glycerol 3-phosphate -> 1-tetradec-7-enoyl-sn-glycerol 3-phosphate + H+ + Tetradecenoate (n-C14:1) in the periplasm. Phospholipase A2 (phosphatidate, n-C14:1) (periplasm) (EC 3.1.1.4), no gene assigned.
- 1-tetradec-7-enoyl-sn-glycerol 3-phosphate + H2O -> Glycerol 3-phosphate + H+ + Tetradecenoate (n-C14:1) in the periplasm. Lysophospholipase L1 (2-acylglycerophosphotidate, n-C14:1) (periplasm) (EC 3.1.1.5), encoded by WP_092288317.1.
- 2 Phosphatidylglycerol (dihexadecanoyl, n-C16:0) <-> Cardiolipin (tetrahexadecanoyl, n-C16:0) + Glycerol in the periplasm. Cardiolipin synthase (periplasmic, n-C16:0), encoded by WP_092283383.1 or WP_092283387.1 or WP_092284626.1 or WP_092284883.1.
- Cardiolipin (tetrahexadecanoyl, n-C16:0) + H2O -> H+ + 1,2-dihexadecanoyl-sn-glycerol 3-phosphate + Phosphatidylglycerol (dihexadecanoyl, n-C16:0) in the periplasm. Cardiolipin hydrolase (periplasm, n-C16:0), no gene assigned.
- H2O + 1,2-dihexadecanoyl-sn-glycerol 3-phosphate -> 1-hexadecanoyl-sn-glycerol 3-phosphate + H+ + Hexadecanoate (n-C16:0) in the periplasm. Phospholipase A2 (phosphatidate, n-C16:0) (periplasm) (EC 3.1.1.4), no gene assigned.
- 1-hexadecanoyl-sn-glycerol 3-phosphate + H2O -> Glycerol 3-phosphate + H+ + Hexadecanoate (n-C16:0) in the periplasm. Lysophospholipase L1 (2-acylglycerophosphotidate, n-C16:0) (periplasm) (EC 3.1.1.5), encoded by WP_092288317.1.
- H2O + Phosphatidylglycerol (dihexadecanoyl, n-C16:0) -> 1-Acyl-sn-glycero-3-phosphoglycerol (n-C16:0) + H+ + Hexadecanoate (n-C16:0) in the periplasm. Phospholipase A2 (phosphatidylglycerol, n-C16:0) (periplasm), no gene assigned.
- 1-Acyl-sn-glycero-3-phosphoglycerol (n-C16:0) + H2O -> Glycerophosphoglycerol + H+ + Hexadecanoate (n-C16:0) in the periplasm. Lysophospholipase L1 (2-acylglycerophosphoglycerol, n-C16:0) (periplasm), encoded by WP_092288317.1.
- 2 Phosphatidylglycerol (dihexadec-9-enoyl, n-C16:1) <-> Cardiolipin (tetrahexadec-9-enoyl, n-C16:1) + Glycerol in the periplasm. Cardiolipin synthase (periplasmic, n-C16:1), encoded by WP_092283383.1 or WP_092283387.1 or WP_092284626.1 or WP_092284883.1.
- Cardiolipin (tetrahexadec-9-enoyl, n-C16:1) + H2O -> H+ + 1,2-dihexadec-9-enoyl-sn-glycerol 3-phosphate + Phosphatidylglycerol (dihexadec-9-enoyl, n-C16:1) in the periplasm. Cardiolipin hydrolase (periplasm, n-C16:1), no gene assigned.
- H2O + 1,2-dihexadec-9-enoyl-sn-glycerol 3-phosphate -> 1-hexadec-9-enoyl-sn-glycerol 3-phosphate + H+ + Hexadecenoate (n-C16:1) in the periplasm. Phospholipase A2 (phosphatidate, n-C16:1) (periplasm), no gene assigned.
- 1-hexadec-9-enoyl-sn-glycerol 3-phosphate + H2O -> Glycerol 3-phosphate + H+ + Hexadecenoate (n-C16:1) in the periplasm. Lysophospholipase L1 (2-acylglycerophosphotidate, n-C16:1) (periplasm), encoded by WP_092288317.1.
- 2 Phosphatidylglycerol (dioctadecanoyl, n-C18:0) <-> Cardiolipin (tetraoctadecanoyl, n-C18:0) + Glycerol in the periplasm. Cardiolipin synthase (periplasmic, n-C18:0), encoded by WP_092283383.1 or WP_092283387.1 or WP_092284626.1 or WP_092284883.1.
- Cardiolipin (tetraoctadecanoyl, n-C18:0) + H2O -> H+ + 1,2-dioctadecanoyl-sn-glycerol 3-phosphate + Phosphatidylglycerol (dioctadecanoyl, n-C18:0) in the periplasm. Cardiolipin hydrolase (periplasm, n-C18:0), no gene assigned.
- H2O + 1,2-dioctadecanoyl-sn-glycerol 3-phosphate -> 1-octadecanoyl-sn-glycerol 3-phosphate + H+ + Octadecanoate (n-C18:0) in the periplasm. Phospholipase A2 (phosphatidate, n-C18:0) (periplasm) (EC 3.1.1.4), no gene assigned.
- 1-octadecanoyl-sn-glycerol 3-phosphate + H2O -> Glycerol 3-phosphate + H+ + Octadecanoate (n-C18:0) in the periplasm. Lysophospholipase L1 (2-acylglycerophosphotidate, n-C18:0) (periplasm) (EC 3.1.1.5), encoded by WP_092288317.1.
- 2 Phosphatidylglycerol (dioctadec-11-enoyl, n-C18:1) <-> Cardiolipin (tetraoctadec-11-enoyl, n-C18:1) + Glycerol in the periplasm. Cardiolipin synthase (periplasmic, n-C18:1), encoded by WP_092283383.1 or WP_092283387.1 or WP_092284626.1 or WP_092284883.1.
- Cardiolipin (tetraoctadec-11-enoyl, n-C18:1) + H2O -> H+ + 1,2-dioctadec-11-enoyl-sn-glycerol 3-phosphate + Phosphatidylglycerol (dioctadec-11-enoyl, n-C18:1) in the periplasm. Cardiolipin hydrolase (periplasm, n-C18:1), no gene assigned.
- H2O + 1,2-dioctadec-11-enoyl-sn-glycerol 3-phosphate -> 1-octadec-11-enoyl-sn-glycerol 3-phosphate + H+ + Octadecenoate (n-C18:1) in the periplasm. Phospholipase A2 (phosphatidate, n-C18:1) (periplasm), no gene assigned.
- 1-octadec-11-enoyl-sn-glycerol 3-phosphate + H2O -> Glycerol 3-phosphate + H+ + Octadecenoate (n-C18:1) in the periplasm. Lysophospholipase L1 (2-acylglycerophosphotidate, n-C18:1) (periplasm), encoded by WP_092288317.1.
- H2O + Phosphatidylglycerophosphate (ditetradecanoyl, n-C14:0) -> Phosphatidylglycerol (ditetradecanoyl, n-C14:0) + Phosphate in the periplasm. Phosphatidylglycerol phosphate phosphatase (periplasm, n-C14:0), encoded by WP_092285963.1.
- H2O + Phosphatidylglycerophosphate (ditetradec-7-enoyl, n-C14:1) -> Phosphatidylglycerol (ditetradec-7-enoyl, n-C14:1) + Phosphate in the periplasm. Phosphatidylglycerol phosphate phosphatase (periplasm, n-C14:1), encoded by WP_092285963.1.
- H2O + Phosphatidylglycerophosphate (dihexadecanoyl, n-C16:0) -> Phosphatidylglycerol (dihexadecanoyl, n-C16:0) + Phosphate in the periplasm. Phosphatidylglycerol phosphate phosphatase (periplasm, n-C16:0) (EC 3.1.3.27), encoded by WP_092285963.1 or WP_092287517.1.
- H2O + Phosphatidylglycerophosphate (dihexadec-9-enoyl, n-C16:1) -> Phosphatidylglycerol (dihexadec-9-enoyl, n-C16:1) + Phosphate in the periplasm. Phosphatidylglycerol phosphate phosphatase (periplasm, n-C16:1) (EC 3.1.3.27), encoded by WP_092285963.1 or WP_092287517.1.
- H2O + Phosphatidylglycerophosphate (dioctadecanoyl, n-C18:0) -> Phosphatidylglycerol (dioctadecanoyl, n-C18:0) + Phosphate in the periplasm. Phosphatidylglycerol phosphate phosphatase (periplasm, n-C18:0) (EC 3.1.3.27), encoded by WP_092285963.1 or WP_092287517.1.
- H2O + Phosphatidylglycerophosphate (dioctadec-11-enoyl, n-C18:1) -> Phosphatidylglycerol (dioctadec-11-enoyl, n-C18:1) + Phosphate in the periplasm. Phosphatidylglycerol phosphate phosphatase (periplasm, n-C18:1) (EC 3.1.3.27), encoded by WP_092285963.1 or WP_092287517.1.
- H2O + Phosphatidylethanolamine (ditetradecanoyl, n-C14:0) -> 2-Acyl-sn-glycero-3-phosphoethanolamine (n-C14:0) + H+ + Tetradecanoate (n-C14:0) in the periplasm. Phospholipase A1 (phosphatidylethanolamine, n-C14:0) (periplasm), no gene assigned.
- H2O + Phosphatidylethanolamine (ditetradec-7-enoyl, n-C14:1) -> 2-Acyl-sn-glycero-3-phosphoethanolamine (n-C14:1) + H+ + Tetradecenoate (n-C14:1) in the periplasm. Phospholipase A1 (phosphatidylethanolamine, n-C14:1) (periplasm), no gene assigned.
- H2O + Phosphatidylethanolamine (dihexadec-9enoyl, n-C16:1) -> 2-Acyl-sn-glycero-3-phosphoethanolamine (n-C16:1) + H+ + Hexadecenoate (n-C16:1) in the periplasm. Phospholipase A1 (phosphatidylethanolamine, n-C16:1) (periplasm), no gene assigned.
- H2O + Phosphatidylethanolamine (didodecanoyl, n-C12:0) -> 1-Acyl-sn-glycero-3-phosphoethanolamine (n-C12:0) + Dodecanoate (n-C12:0) + H+ in the periplasm. Phospholipase A2 (phosphatidylethanolamine, n-C12:0) (periplasm), no gene assigned.
- 1-Acyl-sn-glycero-3-phosphoethanolamine (n-C12:0) + H2O -> Dodecanoate (n-C12:0) + Sn-Glycero-3-phosphoethanolamine + H+ in the periplasm. Lysophospholipase L1 (2-acylglycerophosphoethanolamine, n-C12:0) (periplasm), encoded by WP_092288317.1.
- H2O + Phosphatidylethanolamine (dihexadecanoyl, n-C16:0) -> 1-Acyl-sn-glycero-3-phosphoethanolamine (n-C16:0) + H+ + Hexadecanoate (n-C16:0) in the periplasm. Phospholipase A2 (phosphatidylethanolamine, n-C16:0) (periplasm), no gene assigned.
- 1-Acyl-sn-glycero-3-phosphoethanolamine (n-C16:0) + H2O -> Sn-Glycero-3-phosphoethanolamine + H+ + Hexadecanoate (n-C16:0) in the periplasm. Lysophospholipase L1 (2-acylglycerophosphoethanolamine, n-C16:0) (periplasm), encoded by WP_092288317.1.
- H2O + Phosphatidylethanolamine (dioctadecanoyl, n-C18:0) -> 1-Acyl-sn-glycero-3-phosphoethanolamine (n-C18:0) + H+ + Octadecanoate (n-C18:0) in the periplasm. Phospholipase A2 (phosphatidylethanolamine, n-C18:0) (periplasm), no gene assigned.
- 1-Acyl-sn-glycero-3-phosphoethanolamine (n-C18:0) + H2O -> Sn-Glycero-3-phosphoethanolamine + H+ + Octadecanoate (n-C18:0) in the periplasm. Lysophospholipase L1 (2-acylglycerophosphoethanolamine, n-C18:0) (periplasm), encoded by WP_092288317.1.
- H2O + Phosphatidylethanolamine (dioctadec-11-enoyl, n-C18:1) -> 1-Acyl-sn-glycero-3-phosphoethanolamine (n-C18:1) + H+ + Octadecenoate (n-C18:1) in the periplasm. Phospholipase A2 (phosphatidylethanolamine, n-C18:1) (periplasm), no gene assigned.
- 1-Acyl-sn-glycero-3-phosphoethanolamine (n-C18:1) + H2O -> Sn-Glycero-3-phosphoethanolamine + H+ + Octadecenoate (n-C18:1) in the periplasm. Lysophospholipase L1 (2-acylglycerophosphoethanolamine, n-C18:1) (periplasm), encoded by WP_092288317.1.
- 5 H+ + 3 NADH + Sulfite -> 3 H2O + Hydrogen sulfide + 3 NAD+ in the cytosol. Sulfite reductase, no gene assigned.

Genes: WP_092282990.1, WP_092284417.1, WP_092284423.1, WP_092284889.1, WP_092286960.1, WP_092285853.1, WP_092286044.1, WP_092288453.1, WP_092286116.1, WP_092288143.1, WP_092283383.1, WP_092283387.1, WP_092284626.1, WP_092284883.1, WP_092286513.1, WP_092288043.1, WP_092288439.1, WP_092288021.1, WP_092286244.1, WP_092284461.1, WP_092288317.1, WP_092283843.1, WP_092285963.1, WP_092287517.1, WP_092283685.1, WP_092285317.1, WP_092287765.1